# Nucleotide excision repair - Chelonoidis abingdonii (Abingdon island giant tortoise)
KEGG pathway cabi03420
Organism: Chelonoidis abingdonii (Abingdon island giant tortoise) (Eukaryotes > Animals > Reptiles > Testudines)
Projected from a reference pathway through KEGG orthologs, so not all of it need apply to this organism.
Class: Genetic Information Processing > Replication and repair

Genes
* CDK7 (116816063): cyclin-dependent kinase 7 isoform X1 [K02202; EC 2.7.11.22, 2.7.11.23]
* POLE (116817854): DNA polymerase epsilon catalytic subunit A [K02324; EC 2.7.7.7]
* POLE2 (116818094): DNA polymerase epsilon subunit 2 [K02325; EC 2.7.7.7]
* 116816301: DNA polymerase epsilon subunit 3 [K02326; EC 2.7.7.7]
* POLE3 (116820790): DNA polymerase epsilon subunit 3 [K02326; EC 2.7.7.7]
* POLD1 (116818007): LOW QUALITY PROTEIN: DNA polymerase delta catalytic subunit [K02327; EC 2.7.7.7]
* POLD2 (116815085): DNA polymerase delta subunit 2 [K02328]
* POLR2A (116833199): LOW QUALITY PROTEIN: DNA-directed RNA polymerase II subunit RPB1-like [K03006; EC 2.7.7.6]
* 116817991: DNA-directed RNA polymerases I, II, and III subunit RPABC5-like [K03007]
* POLR2L (116838596): DNA-directed RNA polymerases I, II, and III subunit RPABC5 [K03007]
* POLR2J (116823466): DNA-directed RNA polymerase II subunit RPB11-a [K03008]
* POLR2K (116837262): DNA-directed RNA polymerases I, II, and III subunit RPABC4 [K03009]
* POLR2B (116815255): DNA-directed RNA polymerase II subunit RPB2 isoform X1 [K03010; EC 2.7.7.6]
* POLR2C (116827263): DNA-directed RNA polymerase II subunit RPB3 [K03011]
* POLR2D (116815958): DNA-directed RNA polymerase II subunit RPB4 [K03012]
* POLR2E (116828852): DNA-directed RNA polymerases I, II, and III subunit RPABC1 [K03013]
* POLR2F (116831607): DNA-directed RNA polymerases I, II, and III subunit RPABC2 isoform X1 [K03014]
* POLR2G (116836109): DNA-directed RNA polymerase II subunit RPB7 [K03015]
* POLR2H (116838576): DNA-directed RNA polymerases I, II, and III subunit RPABC3 [K03016]
* POLR2I (116822369): DNA-directed RNA polymerase II subunit RPB9 [K03017]
* GTF2H1 (116816366): general transcription factor IIH subunit 1 [K03141]
* GTF2H2 (116818562): general transcription factor IIH subunit 2 isoform X1 [K03142]
* GTF2H3 (116836776): general transcription factor IIH subunit 3 isoform X1 [K03143]
* GTF2H4 (116829167): general transcription factor IIH subunit 4 isoform X1 [K03144]
* POLD3 (116816075): DNA polymerase delta subunit 3 [K03504]
* POLD4 (116833418): DNA polymerase delta subunit 4 isoform X1 [K03505]
* RBX1 (116829058): E3 ubiquitin-protein ligase RBX1 [K03868; EC 2.3.2.32]
* PCNA (116828459): proliferating cell nuclear antigen [K04802]
* CCNH (116826151): cyclin-H [K06634]
* RPA1 (116829454): replication protein A 70 kDa DNA-binding subunit [K07466]
* DDB2 (116825871): DNA damage-binding protein 2 isoform X1 [K10140]
* ERCC8 (116837048): DNA excision repair protein ERCC-8 isoform X3 [K10570]
* CUL4B (116817173): cullin-4B [K10609]
* CUL4A (116823346): cullin-4A isoform X1 [K10609]
* DDB1 (116822493): DNA damage-binding protein 1 [K10610]
* RPA2 (116839789): replication factor A2 [K10739]
* RPA3 (116824650): replication factor A3 [K10740]
* LIG1 (116835296): DNA ligase 1 [K10747; EC 6.5.1.1, 6.5.1.6, 6.5.1.7]
* RFC1 (116830998): replication factor C subunit 1 [K10754]
* RFC2 (116828603): replication factor C subunit 2 [K10755]
* RFC4 (116838573): replication factor C subunit 4 [K10755]
* RFC3 (116831730): replication factor C subunit 3 isoform X1 [K10756]
* RFC5 (116836424): replication factor C subunit 5 [K10756]
* XPC (116827086): xeroderma pigmentosum group C-complementing protein [K10838]
* RAD23B (116826952): UV excision repair protein RAD23 [K10839]
* RAD23A (116830449): UV excision repair protein RAD23 [K10839]
* CETN2 (116817090): centrin-2 [K10840]
* ERCC6 (116816952): DNA excision repair protein ERCC-6 [K10841]
* MNAT1 (116830025): CDK-activating kinase assembly factor MAT1 isoform X1 [K10842]
* ERCC3 (116828385): general transcription and DNA repair factor IIH helicase subunit XPB [K10843; EC 5.6.2.4]
* ERCC2 (116835301): general transcription and DNA repair factor IIH helicase subunit XPD isoform X1 [K10844; EC 5.6.2.3]
* GTF2H5 (116832548): general transcription factor IIH subunit 5 [K10845]
* ERCC5 (116836944): DNA excision repair protein ERCC-5 [K10846]
* XPA (116816997): DNA-repair protein complementing XP-A cells [K10847]
* ERCC4 (116824411): DNA excision repair protein ERCC-4 [K10848; EC 3.1.-.-]
* ERCC1 (116835311): DNA excision repair protein ERCC-1 [K10849]
* UVSSA (116824552): UV-stimulated scaffold protein A [K23720]
